Organism: Basidiobolus meristosporus CBS 931.73. Proteins placed by automatic annotation (unreviewed entries).

Member: acyl-CoA oxidase (EC 1.3.3.6). Genes: K493DRAFT_294479 (A0A1Y1VWH8), K493DRAFT_412768 (A0A1Y1VXB2), K493DRAFT_325709 (A0A1Y1XZ43), K493DRAFT_317334 (A0A1Y1Y012), K493DRAFT_282738 (A0A1Y1YC95), K493DRAFT_336622 (A0A1Y1YGU8), K493DRAFT_334239 (A0A1Y1YZY9), K493DRAFT_276474 (A0A1Y1Z0Q9), K493DRAFT_275623 (A0A1Y1Z342)
  a 2,3-saturated acyl-CoA + O2 = a (2E)-enoyl-CoA + H2O2 [RHEA:38959]

Pathway: peroxisomal fatty acid beta-oxidation (lipid metabolism) in Basidiobolus meristosporus CBS 931.73.
